3-deoxy-D-manno-octulosonate biosynthesis in Pasteurella bettyae CCUG 2042

Class: Carbohydrate biosynthesis. Proteins placed by automatic annotation (unreviewed entries).

Sub-pathway: 3-deoxy-D-manno-octulosonate from D-ribulose 5-phosphate
Step 2 of 3: 3-deoxy-8-phosphooctulonate synthase (EC 2.5.1.55). Genes: kdsA (HMPREF1052_1985, I3D6W0)
  D-arabinose 5-phosphate + phosphoenolpyruvate + H2O = 3-deoxy-alpha-D-manno-2-octulosonate-8-phosphate + phosphate [RHEA:14053]
